Homologous recombination - Citrifermentans bremense
KEGG pathway gbn03440
Organism: Citrifermentans bremense (Prokaryotes > Bacteria > Thermodesulfobacteriota > Citrifermentans)
Projected from a reference pathway through KEGG orthologs, so not all of it need apply to this organism.
Class: Genetic Information Processing > Replication and repair

Homologous recombination (HR) is essential for the accurate repair of DNA double-strand breaks (DSBs), potentially lethal lesions. HR takes place in the late S-G2 phase of the cell cycle and involves the generation of a single-stranded region of DNA, followed by strand invasion, formation of a Holliday junction, DNA synthesis using the intact strand as a template, branch migration and resolution. It is investigated that RecA/Rad51 family proteins play a central role. The breast cancer susceptibility protein Brca2 and the RecQ helicase BLM (Bloom syndrome mutated) are tumor suppressors that maintain genome integrity, at least in part, through HR.

Genes:
  pnp (GEOBRER4_28180): polyribonucleotide nucleotidyltransferase [K00962; EC 2.7.7.8]
  ruvC (GEOBRER4_09020): crossover junction endodeoxyribonuclease RuvC [K01159; EC 3.1.21.10]
  dnaB (GEOBRER4_14210): replicative DNA helicase [K02314; EC 5.6.2.3]
  dnaG (GEOBRER4_36040): DNA primase [K02316; EC 2.7.7.101]
  polA (GEOBRER4_03480): DNA polymerase I [K02335; EC 2.7.7.7]
  dnaE (GEOBRER4_11120): DNA polymerase III subunit alpha [K02337; EC 2.7.7.7]
  dnaN (GEOBRER4_00020): DNA polymerase III subunit beta [K02338; EC 2.7.7.7]
  holA (GEOBRER4_07590): DNA polymerase III subunit delta [K02340; EC 2.7.7.7]
  holB (GEOBRER4_10040): DNA polymerase III subunit delta' [K02341; EC 2.7.7.7]
  GEOBRER4_18450: DNA polymerase III subunit epsilon [K02342; EC 2.7.7.7]
  dnaX (GEOBRER4_02000): DNA polymerase III subunit gamma/tau [K02343; EC 2.7.7.7]
  ssb-2 (GEOBRER4_38610): single-strand DNA-binding protein [K03111]
  sbcD-2 (GEOBRER4_21550): DNA repair protein SbcD/Mre11 [K03547]
  ruvA (GEOBRER4_09010): holliday junction DNA helicase RuvA [K03550]
  ruvB (GEOBRER4_09000): holliday junction DNA helicase RuvB [K03551; EC 5.6.2.4]
  recA (GEOBRER4_35310): recombination protein RecA [K03553]
  recX (GEOBRER4_35330): regulatory protein [K03565]
  recD (GEOBRER4_03250): exodeoxyribonuclease V alpha subunit [K03581; EC 3.1.11.5]
  recD2 (GEOBRER4_28950): exodeoxyribonuclease V alpha subunit [K03581; EC 3.1.11.5]
  GEOBRER4_03260: hypothetical protein [K03582; EC 3.1.11.5]
  recC (GEOBRER4_03270): exodeoxyribonuclease V gamma subunit [K03583; EC 3.1.11.5]
  recO (GEOBRER4_14220): DNA repair protein RecO (recombination protein O) [K03584]
  recF (GEOBRER4_00030): DNA replication and repair protein RecF [K03629]
  recN (GEOBRER4_22910): DNA repair protein RecN (Recombination protein N) [K03631]
  recG (GEOBRER4_23270): ATP-dependent DNA helicase RecG [K03655; EC 5.6.2.4]
  GEOBRER4_35830: hypothetical protein [K03657; EC 5.6.2.4]
  priA (GEOBRER4_01710): primosomal protein N' (replication factor Y) (superfamily II helicase) [K04066; EC 5.6.2.4]
  recR (GEOBRER4_01980): recombination protein RecR [K06187]
  recJ (GEOBRER4_22770): single-stranded-DNA-specific exonuclease [K07462; EC 3.1.-.-]
  GEOBRER4_26850: DNA helicase [K16898; EC 5.6.2.4, 3.1.-.-]
